Organism: Gossypium hirsutum
Source: MapMan bin assignment (PLAZA 5.0)

Genes assigned to this bin (4):
Gohir.A13G052300, Gohir.A12G166800, Gohir.D12G170300, Gohir.D13G068400

MapMan bin: Vesicle trafficking > post-Golgi trafficking > vesicle tethering > TRAPP-II complex-specific components > plant-specific component TRIPP
Identifier: 22.3.4.6.5
Parent bin: Vesicle trafficking > post-Golgi trafficking > vesicle tethering > TRAPP-II complex-specific components
